Hyaluronan biosynthesis in Cyanistes caeruleus

Class: Glycan biosynthesis. Proteins placed by automatic annotation (unreviewed entries).

Member: hyaluronan synthase (EC 2.4.1.212). Genes: HAS2 (A0A8C0UJ95)
  [hyaluronan](n) + UDP-N-acetyl-alpha-D-glucosamine = N-acetyl-beta-D-glucosaminyl-(1->4)-[hyaluronan](n) + UDP + H(+) [RHEA:20465]
  N-acetyl-beta-D-glucosaminyl-(1->4)-[hyaluronan](n) + UDP-alpha-D-glucuronate = [hyaluronan](n+1) + UDP + H(+) [RHEA:12528]
